Organism: Paraburkholderia phytofirmans PsJN. Proteins placed by automatic annotation (unreviewed entries).

Sub-pathway: UDP from UMP (UMPK route)
Step 1 of 1: UMP kinase (EC 2.7.4.22). Genes: pyrH (Bphyt_2453, B2T5J2)
  UMP + ATP = UDP + ADP [RHEA:24400]

Pathway: CTP biosynthesis via de novo pathway (pyrimidine metabolism) in Paraburkholderia phytofirmans PsJN.
